MapMan bin: Protein translocation > mitochondrion > inner mitochondrion membrane TIM22 insertion system > component Tim10
Species: Salvia bowleyana
Database: MapMan bin assignment (PLAZA 5.0)
Identifier: 23.2.4.4
Parent bin: Protein translocation > mitochondrion > inner mitochondrion membrane TIM22 insertion system

Genes assigned to this bin (1):
- SalBow1G6960
